MapMan bin: Coenzyme metabolism > tetrahydrofolate metabolism > pterin biosynthesis
Species: Tarenaya hassleriana
Database: MapMan bin assignment (PLAZA 5.0)
Identifier: 7.5.2
Parent bin: Coenzyme metabolism > tetrahydrofolate metabolism
Child terms with annotated genes: Coenzyme metabolism > tetrahydrofolate metabolism > pterin biosynthesis > GTP-cyclohydrolase (GCH1) (2); Coenzyme metabolism > tetrahydrofolate metabolism > pterin biosynthesis > Nudix-type hydrolase (1); Coenzyme metabolism > tetrahydrofolate metabolism > pterin biosynthesis > dihydroneopterin aldolase (1)

Coenzyme metabolism > tetrahydrofolate metabolism > pterin biosynthesis > GTP-cyclohydrolase (GCH1) (2):
- THA.LOC104818979
- THA.LOC104822486

Coenzyme metabolism > tetrahydrofolate metabolism > pterin biosynthesis > Nudix-type hydrolase (1):
- THA.LOC104821971

Coenzyme metabolism > tetrahydrofolate metabolism > pterin biosynthesis > dihydroneopterin aldolase (1):
- THA.LOC104826798
